Biosynthesis of unsaturated fatty acids - Cupriavidus pinatubonensis JMP134
KEGG pathway reu01040
Organism: Cupriavidus pinatubonensis JMP134 (Prokaryotes > Bacteria > Betaproteobacteria > Cupriavidus)
Derived from the reference map by orthology, which does not show that the pathway is active here.
Class: Metabolism > Lipid metabolism

[Reactions]
- Palmitoyl-CoA => Hexadecanoic acid. Palmitoyl-CoA + H2O <=> CoA + Hexadecanoic acid (R01274, EC 3.1.2.2, 3.1.2.-). Catalysed by acyl-CoA thioesterase I: Reut_A1384; acyl-CoA thioesterase: Reut_A0451.
- Stearoyl-CoA => Oleoyl-CoA. Stearoyl-CoA + 2 Ferrocytochrome b5 + Oxygen + 2 H+ <=> Oleoyl-CoA + 2 Ferricytochrome b5 + 2 H2O (R02222, EC 1.14.19.1). Catalysed by stearoyl-CoA desaturase (Delta-9 desaturase): Reut_A2738.
- Palmitoyl-CoA => Palmitoleoyl-CoA. Palmitoyl-CoA + 2 Ferrocytochrome b5 + Oxygen + 2 H+ <=> Palmitoleoyl-CoA + 2 Ferricytochrome b5 + 2 H2O (R12173, EC 1.14.19.1). Catalysed by stearoyl-CoA desaturase (Delta-9 desaturase): Reut_A2738.
